KDO(2)-lipid A biosynthesis in Zavarzinia compransoris

Class: Glycolipid biosynthesis. Proteins placed by automatic annotation (unreviewed entries).

Other members. Genes: acpP (DKG75_16630, A0A317E094)
